One subsystem of EMBL GEMs Actinokineospora inagensis DSM 44258, a genome-scale metabolic model of Actinokineospora inagensis DSM 44258: 3 reactions and 7 genes.
The model file names no subsystems; reactions are grouped by the subsystem or pathway that their identifiers have in BiGG, VMH, KEGG or MetaCyc, so a group may be only a fragment of its pathway.

reaction | equation | compartment | EC | gene rule | PMID
Inositol 2-dehydrogenase | Myo-Inositol + NAD+ → H+ + NADH + 2-Inosose | cytosol | 1.1.1.18 | WP_026425899.1 or WP_084467951.1 | -
3-oxoacid CoA-transferase (Succinyl-CoA: acetoacetate) | Acetoacetate + Succinyl-CoA → Acetoacetyl-CoA + Succinate | cytosol | 2.8.3.5 | WP_026423281.1 and WP_026423804.1 | -
Fumarate reductase / succinate dehydrogenase (irreversible) (periplasmic, membrane potential dissipating) | Menaquinone 8 [cytosol] + Succinate [cytosol] + 2 H+ [periplasm] → Fumarate [cytosol] + 2 H+ [cytosol] + Menaquinol 8 [cytosol] | several | - | WP_026425435.1 and WP_026425436.1 and WP_084468265.1 | -

Genes: WP_026425435.1, WP_026425436.1, WP_084468265.1, WP_026425899.1, WP_084467951.1, WP_026423281.1, WP_026423804.1

Subsystem: Central Metabolism